# RNA polymerase - Gluconacetobacter diazotrophicus PA1 5 (Brazil)
KEGG pathway gdi03020
Organism: Gluconacetobacter diazotrophicus PA1 5 (Brazil) (Prokaryotes > Bacteria > Alphaproteobacteria > Gluconacetobacter)
Projected from a reference pathway through KEGG orthologs, so not all of it need apply to this organism.
Class: Genetic Information Processing > Transcription

## Genes
  rpoB (GDI3410): DNA-directed RNA polymerase beta chain [K03043; EC 2.7.7.6]
  rpoC (GDI3409): DNA-directed RNA polymerase beta' chain [K03046; EC 2.7.7.6]
  rpoA (GDI3380): DNA-directed RNA polymerase alpha chain [K03040; EC 2.7.7.6]
  rpoZ (GDI2157): DNA-directed RNA polymerase omega chain [K03060; EC 2.7.7.6]
